Pyridoxine 5'-phosphate biosynthesis in Pedobacter changchengzhani

Class: Cofactor biosynthesis. Proteins placed by automatic annotation (unreviewed entries).

Sub-pathway: pyridoxine 5'-phosphate from D-erythrose 4-phosphate
Step 3 of 5: phosphoserine transaminase (EC 2.6.1.52). Genes: serC (EZJ43_11985, A0A4R5MK04)
  O-phospho-L-serine + 2-oxoglutarate = 3-phosphooxypyruvate + L-glutamate [RHEA:14329]
  4-(phosphooxy)-L-threonine + 2-oxoglutarate = (R)-3-hydroxy-2-oxo-4-phosphooxybutanoate + L-glutamate [RHEA:16573]
Step 5 of 5: pyridoxine 5'-phosphate synthase (EC 2.6.99.2). Genes: pdxJ (EZJ43_02040, A0A4R5MQ18)
  3-amino-2-oxopropyl phosphate + 1-deoxy-D-xylulose 5-phosphate = pyridoxine 5'-phosphate + phosphate + 2 H2O + H(+) [RHEA:15265]
